Citrate cycle (TCA cycle) - Brumicola nitratireducens
KEGG pathway gni00020
Organism: Brumicola nitratireducens (Prokaryotes > Bacteria > other Gammaproteobacteria > Brumicola)
Projected from a reference pathway through KEGG orthologs, so not all of it need apply to this organism.
Class: Metabolism > Carbohydrate metabolism

The citrate cycle (TCA cycle, Krebs cycle) is an important aerobic pathway for the final steps of the oxidation of carbohydrates and fatty acids. The cycle starts with acetyl-CoA, the activated form of acetate, derived from glycolysis and pyruvate oxidation for carbohydrates and from beta oxidation of fatty acids. The two-carbon acetyl group in acetyl-CoA is transferred to the four-carbon compound of oxaloacetate to form the six-carbon compound of citrate. In a series of reactions two carbons in citrate are oxidized to CO2 and the reaction pathway supplies NADH for use in the oxidative phosphorylation and other metabolic processes. The pathway also supplies important precursor metabolites including 2-oxoglutarate. At the end of the cycle the remaining four-carbon part is transformed back to oxaloacetate. According to the genome sequence data, many organisms seem to lack genes for the full cycle, but contain genes for specific segments.

## Citrate cycle (TCA cycle, Krebs cycle) (module M00009, complete in this genome)
1. Acetyl-CoA + Oxaloacetate <=> Citrate. Citrate + CoA <=> Acetyl-CoA + H2O + Oxaloacetate (R00351, EC 2.3.3.1, 2.3.3.5). Catalysed by citrate synthase: GNIT_2034, GNIT_3429; 2-methylcitrate synthase: GNIT_3155.
2. Citrate <=> Isocitrate. Citrate <=> cis-Aconitate + H2O (R01325, EC 4.2.1.3). Catalysed by aconitate hydratase 2 / 2-methylisocitrate dehydratase: acnB (GNIT_0691); aconitate hydratase A / 2-methylisocitrate dehydratase: GNIT_2625. Then: Isocitrate <=> cis-Aconitate + H2O (R01900, EC 4.2.1.3). Catalysed by aconitate hydratase 2 / 2-methylisocitrate dehydratase: acnB; aconitate hydratase A / 2-methylisocitrate dehydratase: GNIT_2625. Alternatively: Citrate <=> Isocitrate (R01324, EC 4.2.1.3). Catalysed by aconitate hydratase 2 / 2-methylisocitrate dehydratase: acnB; aconitate hydratase A / 2-methylisocitrate dehydratase: GNIT_2625.
3. Isocitrate => 2-Oxoglutarate. Isocitrate + NADP+ <=> Oxalosuccinate + NADPH + H+ (R01899, EC 1.1.1.42). Catalysed by isocitrate dehydrogenase: icd (GNIT_2134). Then: Oxalosuccinate <=> 2-Oxoglutarate + CO2 (R00268, EC 1.1.1.42). Catalysed by isocitrate dehydrogenase: icd. Alternatively: Isocitrate + NADP+ <=> 2-Oxoglutarate + CO2 + NADPH + H+ (R00267, EC 1.1.1.42). Catalysed by isocitrate dehydrogenase: icd. Alternatively: Isocitrate + NAD+ <=> 2-Oxoglutarate + CO2 + NADH + H+ (R00709, EC 1.1.1.41). Catalysed by isocitrate dehydrogenase (NAD+): GNIT_2478.
4. 2-Oxoglutarate + Enzyme N6-(lipoyl)lysine => [Dihydrolipoyllysine-residue succinyltransferase] S-succinyldihydrolipoyllysine. 2-Oxoglutarate + Thiamin diphosphate <=> 3-Carboxy-1-hydroxypropyl-ThPP + CO2 (R00621, EC 1.2.4.2). Catalysed by 2-oxoglutarate dehydrogenase E1 component: GNIT_2029. Then: 3-Carboxy-1-hydroxypropyl-ThPP + Enzyme N6-(lipoyl)lysine <=> [Dihydrolipoyllysine-residue succinyltransferase] S-succinyldihydrolipoyllysine + Thiamin diphosphate (R03316, EC 1.2.4.2). Catalysed by 2-oxoglutarate dehydrogenase E1 component: GNIT_2029. Alternatively: 2-Oxoglutarate + Enzyme N6-(lipoyl)lysine <=> [Dihydrolipoyllysine-residue succinyltransferase] S-succinyldihydrolipoyllysine + CO2 (R01700, EC 1.2.4.2). Catalysed by 2-oxoglutarate dehydrogenase E1 component: GNIT_2029.
5. [Dihydrolipoyllysine-residue succinyltransferase] S-succinyldihydrolipoyllysine <=> Succinyl-CoA + Enzyme N6-(dihydrolipoyl)lysine. Succinyl-CoA + Enzyme N6-(dihydrolipoyl)lysine <=> CoA + [Dihydrolipoyllysine-residue succinyltransferase] S-succinyldihydrolipoyllysine (R02570, EC 2.3.1.61). Catalysed by 2-oxoglutarate dehydrogenase E2 component (dihydrolipoamide succinyltransferase): GNIT_2028.
6. Enzyme N6-(dihydrolipoyl)lysine <=> Enzyme N6-(lipoyl)lysine. Enzyme N6-(dihydrolipoyl)lysine + NAD+ <=> Enzyme N6-(lipoyl)lysine + NADH + H+ (R07618, EC 1.8.1.4). Catalysed by dihydrolipoyl dehydrogenase: GNIT_2671.
7. Succinyl-CoA <=> Succinate. ATP + Succinate + CoA <=> ADP + Orthophosphate + Succinyl-CoA (R00405, EC 6.2.1.5). Catalysed by succinyl-CoA synthetase alpha subunit: sucD (GNIT_2026); succinyl-CoA synthetase beta subunit: sucC (GNIT_2027).
8. Succinate <=> Fumarate. Quinone + Succinate <=> Hydroquinone + Fumarate (R02164, EC 1.3.5.1). Catalysed by succinate dehydrogenase flavoprotein subunit: sdhA (GNIT_2031); succinate dehydrogenase iron-sulfur subunit: sdhB (GNIT_2030); succinate dehydrogenase cytochrome b subunit: sdhC (GNIT_2033); succinate dehydrogenase membrane anchor subunit: sdhD (GNIT_2032).
9. Fumarate <=> (S)-Malate. (S)-Malate <=> Fumarate + H2O (R01082, EC 4.2.1.2). Catalysed by fumarate hydratase, class I: fumA (GNIT_1952); fumarate hydratase, class II: fumC (GNIT_2626).
10. (S)-Malate <=> Oxaloacetate. (S)-Malate + NAD+ <=> Oxaloacetate + NADH + H+ (R00342, EC 1.1.1.37). Catalysed by malate dehydrogenase: mdh (GNIT_0742).

## Pyruvate oxidation, pyruvate => acetyl-CoA (module M00307, complete in this genome)
1. Pyruvate + Thiamin diphosphate => 2-(alpha-Hydroxyethyl)thiamine diphosphate. Pyruvate + Thiamin diphosphate <=> 2-(alpha-Hydroxyethyl)thiamine diphosphate + CO2 (R00014, EC 1.2.4.1). Catalysed by pyruvate dehydrogenase E1 component subunit alpha: GNIT_2868; pyruvate dehydrogenase E1 component subunit beta: GNIT_2867; pyruvate dehydrogenase E1 component: aceE (GNIT_2673).
2. 2-(alpha-Hydroxyethyl)thiamine diphosphate + Enzyme N6-(lipoyl)lysine <=> [Dihydrolipoyllysine-residue acetyltransferase] S-acetyldihydrolipoyllysine + Thiamin diphosphate (R03270, EC 1.2.4.1). Catalysed by pyruvate dehydrogenase E1 component subunit alpha: GNIT_2868; pyruvate dehydrogenase E1 component subunit beta: GNIT_2867; pyruvate dehydrogenase E1 component: aceE.
3. [Dihydrolipoyllysine-residue acetyltransferase] S-acetyldihydrolipoyllysine <=> Acetyl-CoA + Enzyme N6-(dihydrolipoyl)lysine. Acetyl-CoA + Enzyme N6-(dihydrolipoyl)lysine <=> CoA + [Dihydrolipoyllysine-residue acetyltransferase] S-acetyldihydrolipoyllysine (R02569, EC 2.3.1.12). Catalysed by pyruvate dehydrogenase E2 component (dihydrolipoyllysine-residue acetyltransferase): GNIT_2672, GNIT_2866.
  Alternative to steps 1-3: Pyruvate => Acetyl-CoA. Pyruvate + CoA + NAD+ <=> Acetyl-CoA + CO2 + NADH + H+ (R00209, EC 1.2.1.104). Catalysed by pyruvate dehydrogenase E1 component subunit alpha: GNIT_2868; pyruvate dehydrogenase E1 component subunit beta: GNIT_2867; pyruvate dehydrogenase E1 component: aceE; dihydrolipoyl dehydrogenase: GNIT_2671; pyruvate dehydrogenase E2 component (dihydrolipoyllysine-residue acetyltransferase): GNIT_2672, GNIT_2866.
4. Enzyme N6-(dihydrolipoyl)lysine <=> Enzyme N6-(lipoyl)lysine. Reaction R07618 (GNIT_2671), as in step 6 of module M00009.

## Further reactions
  Oxaloacetate => Phosphoenolpyruvate. ATP + Oxaloacetate <=> ADP + Phosphoenolpyruvate + CO2 (R00341, EC 4.1.1.49). Catalysed by phosphoenolpyruvate carboxykinase (ATP): pckA (GNIT_3293).

## Modules complete in this genome
  Citrate cycle, first carbon oxidation, oxaloacetate => 2-oxoglutarate (M00010)
  Citrate cycle, second carbon oxidation, 2-oxoglutarate => oxaloacetate (M00011)
  Gluconeogenesis, oxaloacetate => fructose-6P (M00003)
  Citrate cycle (TCA cycle, Krebs cycle) (M00009)
  Pyruvate oxidation, pyruvate => acetyl-CoA (M00307)
  Methylcitrate cycle (M00982)
